L-histidine degradation into L-glutamate in Cystobacter ferrugineus

Class: Amino-acid degradation. Proteins placed by automatic annotation (unreviewed entries).

Sub-pathway: N-formimidoyl-L-glutamate from L-histidine
Step 1 of 3: histidine ammonia-lyase (EC 4.3.1.3). Genes: hutH (BON30_20635, A0A1L9B8Q9)
  L-histidine = trans-urocanate + NH4(+) [RHEA:21232]
Step 2 of 3: urocanate hydratase (EC 4.2.1.49). Genes: hutU (BON30_30810, A0A1L9B3R1)
  4-imidazolone-5-propanoate = trans-urocanate + H2O [RHEA:13101]
Step 3 of 3: imidazolonepropionase (EC 3.5.2.7). Genes: hutI (BON30_30815, A0A1L9B3P7)
  4-imidazolone-5-propanoate + H2O = N-formimidoyl-L-glutamate [RHEA:23660]
